# Carbohydrate metabolism > starch metabolism > degradation > hydrolysis and phosphorolysis > amylase activities

Organism: Triticum dicoccoides
Source: MapMan bin assignment (PLAZA 5.0)

Carbohydrate metabolism > starch metabolism > degradation > hydrolysis and phosphorolysis > amylase activities > alpha amylase (21):
LOC119268645 LOC119276538 LOC119291552 LOC119301824 LOC119303729 LOC119310081 LOC119312409 LOC119312413 LOC119317971 LOC119318097 LOC119318098 LOC119325075 LOC119337973 LOC119355036 LOC119364163 TRIDC6BG055940 TRIDC6BG055970 TRIDC6BG058390 TRIDC6BG058410 TRIDC7BG046090 TRIDC7BG046100

Carbohydrate metabolism > starch metabolism > degradation > hydrolysis and phosphorolysis > amylase activities > beta amylase (11):
- TRIDC2AG028570
- TRIDC4AG046860
- LOC119363408 (beta-amylase Tri a 17)
- LOC119304393 (beta-amylase)
- TRIDC4BG000600
- LOC119268343 (beta-amylase 1, chloroplastic-like)
- TRIDC2AG028590
- LOC119320490 (beta-amylase 1, chloroplastic-like)
- TRIDC2BG032310
- LOC119292352 (beta-amylase-like)
- LOC119304112 (beta-amylase 2, chloroplastic-like)

Identifier: 3.2.3.3.1
Parent bin: Carbohydrate metabolism > starch metabolism > degradation > hydrolysis and phosphorolysis
Child terms with annotated genes: Carbohydrate metabolism > starch metabolism > degradation > hydrolysis and phosphorolysis > amylase activities > alpha amylase (21); Carbohydrate metabolism > starch metabolism > degradation > hydrolysis and phosphorolysis > amylase activities > beta amylase (11)
